A KEGG organism pathway
Organism: Saccharothrix syringae (Prokaryotes > Bacteria > Actinomycetota > Saccharothrix)
The steps and any description are KEGG's general ones. This genome's genes are matched to them by orthology.

## Reactions
* L-Glutamate => gamma-L-Glutamyl-L-cysteine. ATP + L-Glutamate + L-Cysteine <=> ADP + Orthophosphate + gamma-L-Glutamyl-L-cysteine (R00894, EC 6.3.2.2). Catalysed by glutamate---cysteine ligase: EKG83_24610, EKG83_34705; glutamate---cysteine ligase / carboxylate-amine ligase: EKG83_18295, EKG83_23005, EKG83_30235, EKG83_35495, EKG83_37130.
* 5-Oxoproline => L-Glutamate. ATP + 5-Oxoproline + 2 H2O <=> ADP + Orthophosphate + L-Glutamate (R00251, EC 3.5.2.9). Catalysed by 5-oxoprolinase (ATP-hydrolysing) subunit A: EKG83_39825, EKG83_46060.
* Glutathione => Glutathione disulfide. Hydrogen peroxide + 2 Glutathione <=> Glutathione disulfide + 2 H2O (R00274, EC 1.11.1.9). Catalysed by glutathione peroxidase: EKG83_41885.
* Glutathione => Cys-Gly + L-Glutamate. Glutathione + H2O <=> Cys-Gly + L-Glutamate (R00494, EC 3.4.19.13). Catalysed by gamma-glutamyltranspeptidase / glutathione hydrolase: EKG83_00260, EKG83_23260, ggt (EKG83_35875).
* Cys-Gly => Glycine + L-Cysteine. Cys-Gly + H2O <=> L-Cysteine + Glycine (R00899, EC 3.4.11.1, 3.4.11.2). Catalysed by leucyl aminopeptidase: EKG83_04195, EKG83_07850; aminopeptidase N: pepN (EKG83_06660).
* Glutathione + L-Amino acid => (5-L-Glutamyl)-L-amino acid + Cys-Gly. Glutathione + L-Amino acid <=> Cys-Gly + (5-L-Glutamyl)-L-amino acid (R01262, EC 2.3.2.2). Catalysed by gamma-glutamyltranspeptidase / glutathione hydrolase: EKG83_00260, EKG83_23260, ggt.
* R-S-Glutathione => R-S-Cysteinylglycine + L-Glutamate. R-S-Glutathione + H2O <=> R-S-Cysteinylglycine + L-Glutamate (R03916, EC 2.3.2.2). Catalysed by gamma-glutamyltranspeptidase / glutathione hydrolase: EKG83_00260, EKG83_23260, ggt.
* R-S-Cysteinylglycine => S-Substituted L-cysteine + Glycine. R-S-Cysteinylglycine + H2O <=> S-Substituted L-cysteine + Glycine (R04951, EC 3.4.11.1, 3.4.11.2). Catalysed by leucyl aminopeptidase: EKG83_04195, EKG83_07850; aminopeptidase N: pepN.
* NADP+ => NADPH. Isocitrate + NADP+ <=> 2-Oxoglutarate + CO2 + NADPH + H+ (R00267, EC 1.1.1.42). Catalysed by isocitrate dehydrogenase: EKG83_43220.
* NADP+ => NADPH. 6-Phospho-D-gluconate + NADP+ <=> D-Ribulose 5-phosphate + CO2 + NADPH + H+ (R01528, EC 1.1.1.44). Catalysed by 6-phosphogluconate dehydrogenase: gnd (EKG83_00015), gndA (EKG83_38315).
* NADP+ => NADPH. beta-D-Glucose 6-phosphate + NADP+ <=> D-Glucono-1,5-lactone 6-phosphate + NADPH + H+ (R02736, EC 1.1.1.363, 1.1.1.49). Catalysed by glucose-6-phosphate 1-dehydrogenase: EKG83_35675.
* L-Ornithine => Putrescine. L-Ornithine <=> Putrescine + CO2 (R00670, EC 4.1.1.17). Catalysed by ornithine decarboxylase: EKG83_28280, EKG83_38120.
* Putrescine => Spermidine. S-Adenosylmethioninamine + Putrescine <=> 5'-Methylthioadenosine + Spermidine (R01920, EC 2.5.1.16). Catalysed by spermidine synthase: EKG83_38130.
* Cadaverine => Aminopropylcadaverine. S-Adenosylmethioninamine + Cadaverine <=> 5'-Methylthioadenosine + Aminopropylcadaverine (R08359, EC 2.5.1.16). Catalysed by spermidine synthase: EKG83_38130.

## Compounds on the reference map, across all species
NADPH; NADP+; Acetyl-CoA; L-Glutamate; Glycine; Glutathione; Ascorbate; L-Ornithine; L-Cysteine; Glutathione disulfide; Putrescine; L-Amino acid; Spermidine; gamma-L-Glutamyl-L-cysteine; Spermine; RX; Cys-Gly; Cadaverine; 5-Oxoproline; Trypanothione; R-S-Glutathione; Trypanothione disulfide; Bis-gamma-glutamylcystine; (5-L-Glutamyl)-L-amino acid; Dehydroascorbate; S-Substituted L-cysteine; S-Substituted N-acetyl-L-cysteine; R-S-Cysteinylglycine; Glutathionylspermidine; Glutathionylspermine; Bis(glutathionyl)spermine; Bis(glutathionyl)spermine disulfide; Aminopropylcadaverine; Glutathionylaminopropylcadaverine; Homotrypanothione; Homotrypanothione disulfide; Tryparedoxin; Tryparedoxin disulfide

Name of this pathway: Glutathione metabolism - Saccharothrix syringae
KEGG pathway ssyi00480
Class: Metabolism > Metabolism of other amino acids

## Related pathways
* Arginine biosynthesis; Alanine, aspartate and glutamate metabolism; Cysteine and methionine metabolism; Taurine and hypotaurine metabolism; Cyanoamino acid metabolism
